# Exopolysaccharide biosynthesis - Malaciobacter halophilus
KEGG pathway ahs00543
Organism: Malaciobacter halophilus (Prokaryotes > Bacteria > Campylobacterota > Malaciobacter)
The steps and any description are KEGG's general ones. This genome's genes are matched to them by orthology.
Class: Metabolism > Glycan biosynthesis and metabolism

Extracellular polysaccharides or exopolysaccharides (EPS) are diverse macromolecules synthesized by microorganisms and secreted into the surrounding environment. Major parts of biofilms for bacterial communities are formed by exopolysaccharides, such as colonic acid, alginate, Psl polysaccharide, poly-N-acetyl-glucosamine and vibrio polysaccharide. Other examples of EPSs include amylovoran and stewartan in plant-pathogenic bacteria, as well as industrially used xanthan.

Genes
- cysE (AHALO_1639): serine O-acetyltransferase [K00640; EC 2.3.1.30]
